Organism: Paracidovorax anthurii. Proteins placed by automatic annotation (unreviewed entries).

Other members. Genes: efp (AX018_100868, A0A328ZQ78)

Pathway: polypeptide chain elongation (protein biosynthesis) in Paracidovorax anthurii.
